Organism: Petunia axillaris
Source: MapMan bin assignment (PLAZA 5.0)

Genes assigned to this bin (1):
- Peaxi162Scf00258g00623

MapMan bin: Coenzyme metabolism > FMN/FAD biosynthesis > FAD pyrophosphatase
Identifier: 7.10.12
Parent bin: Coenzyme metabolism > FMN/FAD biosynthesis
